MapMan bin: Protein modification > targeting peptide maturation > endomembrane system > gamma secretase complex
Species: Zostera marina
Database: MapMan bin assignment (PLAZA 5.0)
Identifier: 18.11.1.5
Parent bin: Protein modification > targeting peptide maturation > endomembrane system
Child terms with annotated genes: Protein modification > targeting peptide maturation > endomembrane system > gamma secretase complex > catalytic component PS (2); Protein modification > targeting peptide maturation > endomembrane system > gamma secretase complex > component NCT (1); Protein modification > targeting peptide maturation > endomembrane system > gamma secretase complex > component PEN2 (1); Protein modification > targeting peptide maturation > endomembrane system > gamma secretase complex > component APH1 (1)

Protein modification > targeting peptide maturation > endomembrane system > gamma secretase complex > catalytic component PS (2):
- Zosma03g30440
- Zosma03g18930

Protein modification > targeting peptide maturation > endomembrane system > gamma secretase complex > component NCT (1):
Zosma06g09080

Protein modification > targeting peptide maturation > endomembrane system > gamma secretase complex > component PEN2 (1):
Zosma05g34180

Protein modification > targeting peptide maturation > endomembrane system > gamma secretase complex > component APH1 (1):
Zosma04g02250
